Organism: Streptomyces chattanoogensis. Proteins placed by automatic annotation (unreviewed entries).

Sub-pathway: carbamoyl phosphate from L-arginine
Step 1 of 2: arginine deiminase (EC 3.5.3.6). Genes: arcA (ADL29_13970, A0A0N0H124)
  L-arginine + H2O = L-citrulline + NH4(+) [RHEA:19597]

Pathway: L-arginine degradation via ADI pathway (amino-acid degradation) in Streptomyces chattanoogensis.
